Organism: Cryptotermes secundus. Proteins placed by automatic annotation (unreviewed entries).

Sub-pathway: L-kynurenine from L-tryptophan
Step 1 of 2: tryptophan 2,3-dioxygenase (EC 1.13.11.11). Genes: B7P43_G14336 (A0A2J7QIW9)
  L-tryptophan + O2 = N-formyl-L-kynurenine [RHEA:24536]

Pathway: L-tryptophan degradation via kynurenine pathway (amino-acid degradation) in Cryptotermes secundus.
